Organism: Panicum virgatum
Source: PlantRegMap
Method: promoter motif matches that lie in conserved elements or pass the FunTFBS conservation filter

Targets with a functional binding site (FunTFBS) (21):
Pavir.1NG460100, Pavir.2KG166100, Pavir.2KG267400, Pavir.2KG313300, Pavir.2KG467000, Pavir.2KG556300, Pavir.2NG229500, Pavir.3KG143500, Pavir.4KG304800, Pavir.4KG409900, Pavir.4NG060200, Pavir.4NG304700, Pavir.5KG287700, Pavir.5KG333000, Pavir.6KG392200, Pavir.7KG285900, Pavir.7NG251300, Pavir.7NG352200, Pavir.8NG080100, Pavir.9KG317500, Pavir.J773600

Targets with a motif in a conserved element (108):
Pavir.1KG003000, Pavir.1KG029200, Pavir.1KG053300, Pavir.1KG179200, Pavir.1KG241800, Pavir.1KG265100, Pavir.1NG043200, Pavir.1NG185800, Pavir.1NG185900, Pavir.1NG190900, Pavir.1NG191000, Pavir.1NG424700, Pavir.2KG064000, Pavir.2KG141700, Pavir.2KG147400, Pavir.2KG189000, Pavir.2KG391800, Pavir.2KG416600, Pavir.2KG453800, Pavir.2NG025700, Pavir.2NG194600, Pavir.2NG236000, Pavir.2NG391700, Pavir.2NG391800, Pavir.2NG571700,
Pavir.3KG165800, Pavir.3KG453100, Pavir.3NG021900, Pavir.3NG171200, Pavir.3NG185400, Pavir.3NG226500, Pavir.3NG226600, Pavir.3NG286700, Pavir.4KG065700, Pavir.4KG097000, Pavir.4KG097100, Pavir.4KG157200, Pavir.4KG262900, Pavir.4KG348700, Pavir.4KG372900, Pavir.4KG379200, Pavir.4NG237300, Pavir.4NG237400, Pavir.5KG012900, Pavir.5KG412500, Pavir.5KG432800, Pavir.5KG443300, Pavir.5KG560500, Pavir.5KG605600, Pavir.5KG630900,
Pavir.5KG666800, Pavir.5KG691900, Pavir.5KG707300, Pavir.5NG004600, Pavir.5NG071400, Pavir.5NG086200, Pavir.5NG190400, Pavir.5NG465100, Pavir.5NG493300, Pavir.5NG603000, Pavir.5NG611600, Pavir.6KG075900, Pavir.6KG127300, Pavir.6KG133100, Pavir.6KG155900, Pavir.6KG289200, Pavir.6NG073900, Pavir.6NG079400, Pavir.6NG289700, Pavir.7KG037400, Pavir.7KG046800, Pavir.7KG046900, Pavir.7KG055900, Pavir.7KG162200, Pavir.7KG201900,
Pavir.7KG211400, Pavir.7KG239400, Pavir.7NG073500, Pavir.7NG113900, Pavir.7NG125800, Pavir.7NG178000, Pavir.7NG226900, Pavir.7NG402000, Pavir.7NG409800, Pavir.8KG082500, Pavir.8KG158900, Pavir.8KG272500, Pavir.8KG397600, Pavir.9KG115600, Pavir.9KG215900, Pavir.9KG363700, Pavir.9KG562500, Pavir.9KG577300, Pavir.9NG025700, Pavir.9NG051100, Pavir.9NG198300, Pavir.9NG224800, Pavir.9NG269200, Pavir.9NG388600, Pavir.9NG738600,
Pavir.9NG826000, Pavir.J008700, Pavir.J077500, Pavir.J087300, Pavir.J239800, Pavir.J518800, Pavir.J596300, Pavir.J755700

Regulon: Pavir.7NG295800 targets
